# Protein homeostasis > protein quality control > ER Quality Control (ERQC) machinery > calnexin/calreticulin chaperone system > CNX-CRT cycle > lectin chaperone (CNX)

Organism: Pisum sativum
Source: MapMan bin assignment (PLAZA 5.0)

Genes assigned to this bin (2):
- Psat5g055640
- Psat7g040040

Identifier: 19.1.1.1.1.1
Parent bin: Protein homeostasis > protein quality control > ER Quality Control (ERQC) machinery > calnexin/calreticulin chaperone system > CNX-CRT cycle
